One subsystem of EMBL GEMs Conchiformibius kuhniae DSM 17694, a genome-scale metabolic model of Conchiformibius kuhniae DSM 17694: 12 reactions and 9 genes.
The model file names no subsystems; reactions are grouped by the subsystem or pathway that their identifiers have in BiGG, VMH, KEGG or MetaCyc, so a group may be only a fragment of its pathway.

- D-Glucose 6-phosphate + NADP+ <=> 6-phospho-D-glucono-1,5-lactone + H+ + NADPH in the cytosol. Glucose 6-phosphate dehydrogenase (EC 1.1.1.49), encoded by WP_027009487.1.
- 6-phospho-D-glucono-1,5-lactone + H2O => 6-Phospho-D-gluconate + H+ in the cytosol. 6-phosphogluconolactonase (EC 3.1.1.31), encoded by WP_027009201.1.
- 6-Phospho-D-gluconate => 2-Dehydro-3-deoxy-D-gluconate 6-phosphate + H2O in the cytosol. 6-phosphogluconate dehydratase (EC 4.2.1.12), encoded by WP_034334400.1.
- 2-Dehydro-3-deoxy-D-gluconate 6-phosphate => Glyceraldehyde 3-phosphate + Pyruvate in the cytosol. 2-dehydro-3-deoxy-phosphogluconate aldolase (EC 4.1.2.55), encoded by WP_027009211.1.
- Glyceraldehyde 3-phosphate + Sedoheptulose 7-phosphate <=> D-Erythrose 4-phosphate + D-Fructose 6-phosphate in the cytosol. Transaldolase (EC 2.2.1.2), encoded by WP_027009070.1.
- D-Erythrose 4-phosphate + D-Xylulose 5-phosphate <=> D-Fructose 6-phosphate + Glyceraldehyde 3-phosphate in the cytosol. Transketolase (EC 2.2.1.1), encoded by WP_027008921.1.
- Alpha-D-Ribose 5-phosphate + D-Xylulose 5-phosphate <=> Glyceraldehyde 3-phosphate + Sedoheptulose 7-phosphate in the cytosol. Transketolase (EC 2.2.1.1), encoded by WP_027008921.1.
- 6-Phospho-D-gluconate + NADP+ => CO2 + NADPH + D-Ribulose 5-phosphate in the cytosol. Phosphogluconate dehydrogenase (EC 1.1.1.44), encoded by WP_027008627.1.
- D-Ribulose 5-phosphate <=> D-Xylulose 5-phosphate in the cytosol. Ribulose 5-phosphate 3-epimerase (EC 5.1.3.1), encoded by WP_027009411.1.
- Alpha-D-Ribose 5-phosphate <=> D-Ribulose 5-phosphate in the cytosol. Ribose-5-phosphate isomerase (EC 5.3.1.6), encoded by WP_034334911.1.
- D-Glucose 6-phosphate <=> Beta D glucose 6 phosphate in the cytosol. Glucose 6 phosphate isomerase (EC 5.3.1.9), no gene assigned.
- NADP+ + Beta D glucose 6 phosphate => 6-phospho-D-glucono-1,5-lactone + H+ + NADPH in the cytosol. Beta-D-Glucose-6-phosphate NADP+ 1-oxoreductase (EC 1.1.1.49), encoded by WP_027009487.1.

Genes: WP_027009211.1, WP_034334400.1, WP_027009487.1, WP_027008627.1, WP_027009201.1, WP_027009411.1, WP_034334911.1, WP_027009070.1, WP_027008921.1

Subsystem: Pentose phosphate pathway